One subsystem of EMBL GEMs Brackiella oedipodis DSM 13743, a genome-scale metabolic model of Brackiella oedipodis DSM 13743: 24 reactions and 2 genes.
The model file names no subsystems; reactions are grouped by the subsystem or pathway that their identifiers have in BiGG, VMH, KEGG or MetaCyc, so a group may be only a fragment of its pathway.

1. 3 Hydroxyacyl ACPCoA Transacylase
   (R)-3-Hydroxydecanoyl-[acyl-carrier protein] + Coenzyme A ⇌ Acyl carrier protein + (R)-Hydroxydecanoyl-CoA  (cytosol)

2. 3 Hydroxyacyl ACPCoA Transacylase
   (R)-3-Hydroxydodecanoyl-[acyl-carrier protein] + Coenzyme A ⇌ Acyl carrier protein + (R)-3-Hydroxydodecanoyl-CoA  (cytosol)

3. 3 Hydroxyacyl ACPCoA Transacylase
   (R)-3-Hydroxytetradecanoyl-[acyl-carrier protein] + Coenzyme A ⇌ Acyl carrier protein + (R)-3-hydroxytetradecanoyl-coa  (cytosol)

4. 3 Hydroxyacyl ACPCoA Transacylase
   (R)-3-Hydroxyhexanoyl-[acyl-carrier protein] + Coenzyme A ⇌ Acyl carrier protein + (R)-Hydroxyhexanoyl-CoA  (cytosol)

5. 3 Hydroxyacyl ACPCoA Transacylase
   (R)-3-Hydroxyoctanoyl-[acyl-carrier protein] + Coenzyme A ⇌ Acyl carrier protein + (R)-Hydroxyoctanoyl-CoA  (cytosol)

6. PHAPC80
   (R)-Hydroxyoctanoyl-CoA + Medium-chain length Polyhydroxyalkanoate growing. → Coenzyme A + C8:0-Medium-chain length Polyhydroxyalkanoate.  (cytosol)
   Genes: WP_084493494.1

7. DPHAPC80
   Coenzyme A + C8:0-Medium-chain length Polyhydroxyalkanoate. → (R)-Hydroxyoctanoyl-CoA + Medium-chain length Polyhydroxyalkanoate growing.  (cytosol)

8. 3R  3 Hydroxyacyl CoANADP oxidoreductase, EC 1.1.1.36
   3-Oxooctanoyl-CoA + H+ + Nicotinamide adenine dinucleotide phosphate - reduced ⇌ Nicotinamide adenine dinucleotide phosphate + (R)-Hydroxyoctanoyl-CoA  (cytosol)
   Genes: WP_028356909.1

9. PHAPC100
   (R)-Hydroxydecanoyl-CoA + Medium-chain length Polyhydroxyalkanoate growing. → Coenzyme A + C10:0-Medium-chain length Polyhydroxyalkanoate.  (cytosol)
   Genes: WP_084493494.1

10. DPHAPC100
   Coenzyme A + C10:0-Medium-chain length Polyhydroxyalkanoate. → (R)-Hydroxydecanoyl-CoA + Medium-chain length Polyhydroxyalkanoate growing.  (cytosol)

11. 3R  3 Hydroxyacyl CoANADP oxidoreductase, EC 1.1.1.36
   3-Oxodecanoyl-CoA + H+ + Nicotinamide adenine dinucleotide phosphate - reduced ⇌ Nicotinamide adenine dinucleotide phosphate + (R)-Hydroxydecanoyl-CoA  (cytosol)
   Genes: WP_028356909.1

12. PHAPC120
   (R)-3-Hydroxydodecanoyl-CoA + Medium-chain length Polyhydroxyalkanoate growing. → Coenzyme A + C12:0-Medium-chain length Polyhydroxyalkanoate.  (cytosol)
   Genes: WP_084493494.1

13. DPHAPC120
   Coenzyme A + C12:0-Medium-chain length Polyhydroxyalkanoate. → (R)-3-Hydroxydodecanoyl-CoA + Medium-chain length Polyhydroxyalkanoate growing.  (cytosol)

14. R  Hydroxyacyl CoANADP oxidoreductase
   3-Oxododecanoyl-CoA + H+ + Nicotinamide adenine dinucleotide phosphate - reduced ⇌ Nicotinamide adenine dinucleotide phosphate + (R)-3-Hydroxydodecanoyl-CoA  (cytosol)
   Genes: WP_028356909.1

15. PHAPC121
   (R)-Hydroxydodecanoyl-5-en-CoA + Medium-chain length Polyhydroxyalkanoate growing. → Coenzyme A + C12:1-Medium-chain length Polyhydroxyalkanoate.  (cytosol)
   Genes: WP_084493494.1

16. DPHAPC121
   Coenzyme A + C12:1-Medium-chain length Polyhydroxyalkanoate. → (R)-Hydroxydodecanoyl-5-en-CoA + Medium-chain length Polyhydroxyalkanoate growing.  (cytosol)

17. PHAPC140
   (R)-3-hydroxytetradecanoyl-coa + Medium-chain length Polyhydroxyalkanoate growing. → Coenzyme A + C14:0-Medium-chain length Polyhydroxyalkanoate.  (cytosol)
   Genes: WP_084493494.1

18. DPHAPC140
   Coenzyme A + C14:0-Medium-chain length Polyhydroxyalkanoate. → (R)-3-hydroxytetradecanoyl-coa + Medium-chain length Polyhydroxyalkanoate growing.  (cytosol)

19. 3R  3 Hydroxyacyl CoANADP oxidoreductase, EC 1.1.1.36
   3-Oxotetradecanoyl-CoA + H+ + Nicotinamide adenine dinucleotide phosphate - reduced ⇌ Nicotinamide adenine dinucleotide phosphate + (R)-3-hydroxytetradecanoyl-coa  (cytosol)
   Genes: WP_028356909.1

20. PHAPC141
   (R)-3-hydroxy-cis-myristol-7-eoyl-CoA + Medium-chain length Polyhydroxyalkanoate growing. → Coenzyme A + C14:1-Medium-chain length Polyhydroxyalkanoate.  (cytosol)
   Genes: WP_084493494.1

21. DPHAPC141
   Coenzyme A + C14:1-Medium-chain length Polyhydroxyalkanoate. → (R)-3-hydroxy-cis-myristol-7-eoyl-CoA + Medium-chain length Polyhydroxyalkanoate growing.  (cytosol)

22. PHAPC60
   (R)-Hydroxyhexanoyl-CoA + Medium-chain length Polyhydroxyalkanoate growing. → Coenzyme A + C6:0-Medium-chain length Polyhydroxyalkanoate  (cytosol)
   Genes: WP_084493494.1

23. DPHAPC60
   Coenzyme A + C6:0-Medium-chain length Polyhydroxyalkanoate → (R)-Hydroxyhexanoyl-CoA + Medium-chain length Polyhydroxyalkanoate growing.  (cytosol)

24. 3R  3 Hydroxyacyl CoANADP oxidoreductase, EC 1.1.1.36
   3-Oxohexanoyl-CoA + H+ + Nicotinamide adenine dinucleotide phosphate - reduced ⇌ Nicotinamide adenine dinucleotide phosphate + (R)-Hydroxyhexanoyl-CoA  (cytosol)
   Genes: WP_028356909.1

Subsystem: PHAs Metabolism